MapMan bin: Solute transport > carrier-mediated transport > MOP superfamily > lipid-linked oligosaccharide transporter (RFT)
Species: Phyllostachys edulis
Database: MapMan bin assignment (PLAZA 5.0)
Identifier: 24.2.4.2
Parent bin: Solute transport > carrier-mediated transport > MOP superfamily

Genes assigned to this bin (2):
- PH02Gene13090
- PH02Gene13091
